Organism: Aquilegia oxysepala
Source: MapMan bin assignment (PLAZA 5.0)

Genes assigned to this bin (1):
- Aqoxy5G00324

MapMan bin: Amino acid metabolism > biosynthesis > glutamate family > histidine > imidazoleglycerol-phosphate synthase
Identifier: 4.1.1.2.5
Parent bin: Amino acid metabolism > biosynthesis > glutamate family > histidine
